A KEGG organism pathway
Organism: Paraburkholderia edwinii (Prokaryotes > Bacteria > Betaproteobacteria > Paraburkholderia)
The steps and any description are KEGG's general ones. This genome's genes are matched to them by orthology.

Reactions:
- Urea => CO2. Urea + H2O <=> CO2 + 2 Ammonia (R00131, EC 3.5.1.5). Catalysed by urease subunit alpha: ureC (KZJ38_15840); urease subunit beta: KZJ38_15835; urease subunit gamma: ureA (KZJ38_15830).
- Urea => Urea-1-carboxylate. ATP + Urea + HCO3- <=> ADP + Orthophosphate + Urea-1-carboxylate (R00774, EC 6.3.4.6). Catalysed by urea/guanidine carboxylase: uca (KZJ38_14685).
- Urea-1-carboxylate => CO2. Urea-1-carboxylate + H2O <=> 2 CO2 + 2 Ammonia (R00005, EC 3.5.1.54). Catalysed by allophanate hydrolase: atzF (KZJ38_14680).
- Urea => HCO3-. Urea + 2 H2O <=> HCO3- + 2 Ammonia (R13420, EC 3.5.1.5). Catalysed by urease subunit alpha: ureC; urease subunit beta: KZJ38_15835; urease subunit gamma: ureA.
- Biuret => Urea-1-carboxylate. Biuret + H2O <=> Urea-1-carboxylate + Ammonia (R05563, EC 3.5.1.84). Catalysed by biuret amidohydrolase: KZJ38_27920, KZJ38_27935.
- ATP + Guanidine + HCO3- <=> ADP + Orthophosphate + Carboxyguanidine (R13626, EC 6.3.4.26). Catalysed by urea/guanidine carboxylase: uca.

Name of this pathway: Atrazine degradation - Paraburkholderia edwinii
KEGG pathway pew00791
Class: Metabolism > Xenobiotics biodegradation and metabolism
